UDP-N-acetyl-alpha-D-glucosamine biosynthesis in Nocardioides perillae

Class: Nucleotide-sugar biosynthesis. Proteins placed by automatic annotation (unreviewed entries).

Sub-pathway: UDP-N-acetyl-alpha-D-glucosamine from N-acetyl-alpha-D-glucosamine 1-phosphate
Step 1 of 1: UDP-N-acetylglucosamine diphosphorylase (EC 2.7.7.23); glucosamine-1-phosphate N-acetyltransferase (EC 2.3.1.157). Genes: glmU (BJ989_003161, A0A7Y9RUH0)
  N-acetyl-alpha-D-glucosamine 1-phosphate + UTP + H(+) = UDP-N-acetyl-alpha-D-glucosamine + diphosphate [RHEA:13509]
  alpha-D-glucosamine 1-phosphate + acetyl-CoA = N-acetyl-alpha-D-glucosamine 1-phosphate + CoA + H(+) [RHEA:13725]
